Gut microbiome atlas model msp_0552, a genome-scale metabolic model of unclassified Oscillospiraceae (metagenomic species pangenome msp_0552): subsystems with one or two reactions
The model file names no subsystems; reactions are grouped by the subsystem or pathway that their identifiers have in BiGG, VMH, KEGG or MetaCyc, so a group may be only a fragment of its pathway.

(aminomethyl)phosphonate degradation
1. Pyrophosphate phosphohydrolase (rxn00001), EC 3.6.1.1
   H2O + PPi => 2 Phosphate + 2 H+  (cytosol)

pyruvate fermentation to acetate and lactate I
1. pyruvate:NAD+ 2-oxidoreductase (CoA-acetylating) (rxn00154), EC 1.2.4.1, 1.8.1.4, 2.3.1.12, 1.2.1.51
   NAD + CoA + Pyruvate => NADH + CO2 + Acetyl-CoA  (cytosol)

superoxide radicals degradation
1. Superoxide:superoxide oxidoreductase (rxn00206), EC 1.15.1.1
   2 O2- => O2 + H2O2  (cytosol)

glucose and glucose-1-phosphate degradation
1. D-Glucose-1-phosphate phosphohydrolase (rxn00221), EC 3.1.3.10
   H2O + Glucose-1-phosphate => Phosphate + D-Glucose + H+  (cytosol)

Carbon fixation pathways in prokaryotes
1. (3S)-Citryl-CoA oxaloacetate-lyase (rxn00259), EC 4.1.3.34
   Acetyl-CoA + Oxaloacetate => (3S)-Citryl-CoA  (cytosol)

S-methyl-5-thio-alpha-D-ribose 1-phosphate degradation II
1. O-Acetyl-L-homoserine acetate-lyase (adding methanethiol) (rxn00453), EC 2.5.1.49, 4.2.99.10
   MTTL + O-Acetyl-L-homoserine => Acetate + L-Methionine + H+  (cytosol)

guaiacol biosynthesis
1. S-Adenosyl-L-methionine:catechol O-methyltransferase (rxn00596), EC 2.1.1.6
   S-Adenosyl-L-methionine + Catechol => S-Adenosyl-homocysteine + H+ + Guaiacol  (cytosol)

sorbitol biosynthesis II
1. D-Glucose:D-fructose oxidoreductase (rxn00633), EC 1.1.99.28
   D-Glucose + D-Fructose => Gluconolactone + Sorbitol  (cytosol)

beta-alanine biosynthesis II
1. Propanoate:CoA ligase (AMP-forming) (rxn00674), EC 6.2.1.17, 6.2.1.1
   ATP + CoA + H+ + Propionate => PPi + AMP + Propionyl-CoA  (cytosol)

glycerol degradation V
1. Phosphoenolpyruvate:glycerone phosphotransferase (rxn00745), EC 2.7.1.121
   Phosphoenolpyruvate + Glycerone => Pyruvate + Glycerone-phosphate  (cytosol)

Biotin metabolism
1. Biotin:CoA ligase (AMP-forming) (rxn00792), EC 6.2.1.11, 6.3.4.9, 6.3.4.10, 6.3.4.11, 6.3.4.15
   PPi + Biotinyl-5-AMP => ATP + H+ + BIOT  (cytosol)
2. Biotinyl-5'-AMP:apo-[carboxylase] ligase (AMP-forming) (rxn06864), EC 6.3.4.9, 6.3.4.10, 6.3.4.11, 6.3.4.15
   Biotinyl-5-AMP + Apo-[carboxylase] => AMP + Holo-[carboxylase]  (cytosol)

Inositol phosphate metabolism
1. myo-Inositol 1-phosphate phosphahydrolase (rxn00881), EC 3.1.3.25
   H2O + Inositol 1-phosphate => Phosphate + H+ + L-Inositol  (cytosol)
2. myo-Inositol 4-phosphate phosphahydrolase (rxn00882), EC 3.1.3.25
   H2O + Inositol 4-phosphate => Phosphate + H+ + L-Inositol  (cytosol)

superpathway of (Kdo)2-lipid A biosynthesis
1. D-Arabinose-5-phosphate ketol-isomerase (rxn01117), EC 5.3.1.13
   D-Arabinose5-phosphate <=> D-Ribulose5-phosphate  (cytosol)

L-idonate degradation
1. D-Gluconate:NAD+ 5-oxidoreductase (rxn01276), EC 1.1.1.69
   NADH + H+ + 5-Dehydrogluconate => NAD + GLCN  (cytosol)
2. D-Gluconate:NADP+ 5-oxidoreductase (rxn01278), EC 1.1.1.69
   NADPH + H+ + 5-Dehydrogluconate => NADP + GLCN  (cytosol)

sedoheptulose bisphosphate bypass
1. ATP:Sedoheptulose 7-phosphate 1-phosphotransferase (rxn01343), EC 2.7.1.11
   ATP + Sedoheptulose7-phosphate => ADP + Sedoheptulose 1,7-bisphosphate  (cytosol)

L-lysine biosynthesis I
1. L-Aspartate-4-semialdehyde hydro-lyase (adding pyruvate and (rxn01644), EC 4.2.1.52
   Pyruvate + L-Aspartate4-semialdehyde => 2 H2O + H+ + Dihydrodipicolinate  (cytosol)

beta-Alanine metabolism
1. (R)-Pantoate:beta-alanine ligase (AMP-forming) (rxn01791), EC 6.3.2.1
   ATP + beta-Alanine + Pantoate => PPi + AMP + PAN  (cytosol)

glycocholate metabolism (bacteria)
1. 3alpha,7alpha,12alpha-Trihydroxy-5beta-cholanate:NAD+ (rxn02012), EC 1.1.1.159
   NADH + H+ + 3alpha,12alpha-Dihydroxy-7-oxo-5beta-cholanate => NAD + Cholate  (cytosol)

superpathway of seleno-compound metabolism
1. O3-Acetyl-L-serine acetate-lyase (adding hydrogen sulfide) (rxn02571), EC 2.5.1.47
   O-Acetyl-L-serine + Selenide <=> Acetate + H+ + Selenocysteine  (cytosol)

D-Arginine and D-ornithine metabolism
1. D-threo-2,4-diaminopentanoate:NADP+ oxidoreductase(phosphorylating) (rxn02931), EC 1.2.1.12, 1.4.1.12
   H2O + NADP + 2,4-Diaminopentanoate <=> NADPH + NH3 + H+ + 2-Amino-4-oxopentanoate  (cytosol)

Steroid biosynthesis
1. S-Adenosyl-L-methionine:zymosterol C-methyltransferase (rxn03063), EC 2.1.1.41
   S-Adenosyl-L-methionine + Zymosterol => S-Adenosyl-homocysteine + H+ + Fecosterol  (cytosol)
2. rxn07312, EC 2.1.1.41
   S-Adenosyl-L-methionine + Cycloartenol => S-Adenosyl-homocysteine + H+ + 24-Methylenecycloartanol  (cytosol)

lactose degradation II
1. 3-Ketolactose galactohydrolase (rxn03273), EC 3.2.1.23
   H2O + 3-Ketolactose => beta-D-Glucose + 3-Keto-beta-D-galactose  (cytosol)

Phenylpropanoid biosynthesis
1. beta-D-Glucosyl-2-coumarinate glucohydrolase (rxn03402), EC 3.2.1.21
   H2O + beta-D-Glucosyl-2-coumarinate => D-Glucose + 2-Coumarinate  (cytosol)
2. S-adenosyl-L-methionine:caffeoyl-CoA 3-O-methyltransferase (rxn04432), EC 2.1.1.104
   S-Adenosyl-L-methionine + 5-Hydroxyferuloyl-CoA <=> S-Adenosyl-homocysteine + H+ + Sinapoyl-CoA  (cytosol)

Caprolactam degradation
1. 6-Hydroxyhexanoate:NADP+ oxidoreductase (rxn03546), EC 1.1.1.2
   NADPH + H+ + 6-Oxohexanoate => NADP + 6-Hydroxyhexanoate  (cytosol)

Chlorocyclohexane and chlorobenzene degradation
1. Chloroacetic acid halidohydrolase (rxn03599), EC 3.8.1.2, 3.8.1.3
   H2O + Chloroacetic acid <=> H+ + Cl- + Glycolate  (cytosol)

Styrene degradation
1. AMID5 (rxn03839), EC 3.5.1.4
   H2O + Acrylamide => NH3 + Acrylate  (cytosol)
2. phenylacetonitrile aminohydrolase (rxn07645), EC 3.5.5.1
   NH3 + PACT => 2 H2O + H+ + Benzyl cyanide  (cytosol)

Atrazine degradation
1. 4-(Ethylamino)-2-hydroxy-6-(isopropylamino)-1,3,5-triazine (rxn03845), EC 3.5.99.3
   Ethylamine + N-Isopropylammelide => H2O + H+ + Hydroxyatrazine  (cytosol)
2. 4-(ethylamino)-2-hydroxy-6-(isopropylamino)-1,3,5-triazine (rxn07177), EC 3.5.99.3
   H2O + 2-Chloro-4-hydroxy-6-amino-1,3,5-triazine <=> H+ + Cl- + Ammelide  (cytosol)

poly(ribitol phosphate) wall teichoic acid biosynthesis I (B. subtilis)
1. UDP-N-acetyl-D-mannosamine:N-acetyl-beta-D- (rxn03852), EC 2.4.1.187
   UDP-N-acetyl-D-mannosamine + Undecaprenyl diphospho N-acetyl-glucosamine <=> UDP + N-Acetyl-beta-D-mannosaminyl-1,4-N-acetyl-D- glucosaminyldiphosphoundecaprenol  (cytosol)

acetyl-CoA fermentation to butanoate II
1. (S)-3-Hydroxybutanoyl-CoA:NADP+ oxidoreductase (rxn03861), EC 1.1.1.157
   NADPH + H+ + Acetoacetyl-CoA => NADP + 3-Hydroxybutanoyl-CoA  (cytosol)

Butirosin and neomycin biosynthesis
1. FMNH2:NADP+ oxidoreductase (rxn03975), EC 1.5.1.29
   NADPH + FMN + H+ => NADP + FMNH2  (cytosol)

Biosynthesis of ansamycins
1. sedoheptulose-7-phosphate:D-glyceraldehyde-3-phosphate (rxn04443), EC 2.2.1.1
   ribose-5-phosphate + Aminofructose 6-phosphate => Sedoheptulose7-phosphate + Iminoerythrose 4-phosphate  (cytosol)

Biosynthesis of vancomycin group antibiotics
1. rxn04482
   FMN + (S)-4-Hydroxymandelate => FMNH2 + 4-Hydroxybenzoylformate  (cytosol)

Naphthalene degradation
1. alcohol:NAD+ oxidoreductase (rxn04726), EC 1.1.1.1
   NADH + H+ + 1-Naphthaldehyde => NAD + 1-Naphthalenemethanol  (cytosol)
2. alcohol:NAD+ oxidoreductase (rxn04736), EC 1.1.1.1
   NADH + H+ + 2-Naphthaldehyde => NAD + (2-Naphthyl)methanol  (cytosol)

Metabolism of xenobiotics by cytochrome P450
1. 1,2-Dihydronaphthalene-1,2-diol dehydrogenase (rxn04822), EC 1.3.1.20
   NADP + 1,2-Dihydronaphthalene-1,2-diol => NADPH + H+ + 1,2-Naphthalenediol  (cytosol)

adenosylcobalamin biosynthesis II (aerobic)
1. S-adenosyl-L-methionine:precorrin-1 C-methyltransferase (rxn05006), EC 2.1.1.107
   S-Adenosyl-homocysteine + H+ + Precorrin 2 => S-Adenosyl-L-methionine + Precorrin 1  (cytosol)
2. S-adenosyl-L-methionine:uroporphyrinogen-III C-methyltransferase (rxn05005), EC 2.1.1.107
   S-Adenosyl-homocysteine + H+ + Precorrin 1 => S-Adenosyl-L-methionine + UroporphyrinogenIII  (cytosol)

glycine betaine biosynthesis IV (from glycine)
1. S-adenosyl-L-methionine:sarcosine N-methyltransferase (rxn05010), EC 2.1.1.156, 2.1.1.157
   S-Adenosyl-L-methionine + Sarcosine => S-Adenosyl-homocysteine + H+ + Dimethylglycine  (cytosol)
2. S-adenosyl-L-methionine:N,N-dimethylglycine N-methyltransferase (rxn05011), EC 2.1.1.157
   S-Adenosyl-homocysteine + H+ + BET => S-Adenosyl-L-methionine + Dimethylglycine  (cytosol)

kojibiose degradation
1. 2-alpha-D-glucosyl-D-glucose:phosphate beta-D-glucosyltransferase (rxn05025), EC 2.4.1.230
   Phosphate + H+ + 2-alpha-D-Glucosyl-D-glucose <=> D-Glucose + beta-D-Glucose 1-phosphate  (cytosol)

long-chain fatty acid activation
1. fatty-acid--CoA ligase (tetradecanoate) (rxn05736), EC 6.2.1.3
   ATP + CoA + H+ + Myristic acid => PPi + AMP + Myristoyl-CoA  (cytosol)

Fatty Acid Degradation
1. primary_alcohol:NAD+ oxidoreductase (rxn05871), EC 1.1.1.1, 1.1.1.71
   NADH + H+ + RCHO => NAD + 1-Alcohol  (cytosol)
2. Rubredoxin:NAD+ oxidoreductase (rxn06071), EC 1.18.1.1, 1.18.1.4
   NAD + Reduced rubredoxin <=> NADH + H+ + Oxidized rubredoxin  (cytosol)

N-Glycan biosynthesis
1. GDPmannose:dolichyl-phosphate O-beta-D-mannosyltransferase (rxn05918), EC 2.4.1.83
   GDP-mannose + Dolichyl phosphate <=> GDP + Dolichyl phosphate D-mannose  (cytosol)

S-adenosyl-L-methionine cycle I
1. S-(5-deoxy-D-ribos-5-yl)-L-homocysteine homocysteine-lyase (rxn05958), EC 4.4.1.21
   S-Ribosylhomocysteine => Homocysteine + 4-5-dihydroxy-2-3-pentanedione  (cytosol)

Fatty acid elongation
1. (3R)-3-Hydroxyacyl-CoA:NADP+ oxidoreductase (rxn06038), EC 1.1.1.36
   NADPH + H+ + 3-Oxoacyl-CoA => NADP + (R)-3-Hydroxyacyl-CoA  (cytosol)

Ether lipid metabolism
1. Acetyl-CoA:1-alkyl-sn-glycero-3-phosphate 2-O-acetyltransferase (rxn06664), EC 2.3.1.51
   Acyl-CoA + 1-Alkyl-sn-glycero-3-phosphate => CoA + 2-Acyl-1-alkyl-sn-glycero-3-phosphate  (cytosol)
2. rxn07262, EC 3.1.4.4
   H2O + H+ + Plasmenylethanolamine => Aminoethanol + 2-Acyl-1-(1-alkenyl)-sn-glycero-3-phosphate  (cytosol)

Glycosphingolipid biosynthesis - ganglio series
1. N-Acetyl-D-galactosaminyl-(N-acetylneuraminyl)-D-galactosyl-D- (rxn06737), EC 3.2.1.52
   H2O + GM2 => N-Acetyl-D-chondrosamine + GM3  (cytosol)

Penicillin and cephalosporin biosynthesis
1. Penicillin hydrolase (rxn07099), EC 3.5.2.6
   H2O + Penam => H+ + Penicilloic acid  (cytosol)

UREA CYCLE
1. rxn07456, EC 6.3.5.5
   2 ATP + NH3 + H2CO3 => 2 ADP + Phosphate + H+ + Carbamoylphosphate  (cytosol)

vancomycin resistance I
1. D-Ala-D-Ala dipeptidase (rxn07466), EC 3.4.13.22, 3.4.17.14
   H2O + Ala-Ala <=> 2 D-Alanine  (cytosol)

Ascorbate and aldarate metabolism
1. rxn07486, EC 2.7.1.69
   L-Ascorbate + H+ + Protein N-pros-phosphohistidine => Protein histidine + L-Ascorbate 6-phosphate  (cytosol)
2. rxn07489, EC 3.1.3.-
   H2O + L-Galactose 1-phosphate => Phosphate + H+ + L-Galactose  (cytosol)

Biosynthesis of unsaturated fatty acids
1. rxn07573, EC 1.1.1.-
   NADPH + H+ + 3-Oxostearoyl-CoA => NADP + 3-Hydroxystearoyl-CoA  (cytosol)

Lipoic acid metabolism
1. ATP:lipoate adenylyltransferase (rxn07584), EC 2.7.7.63
   ATP + H+ + Lipoate <=> PPi + Lipoyl-AMP  (cytosol)
2. rxn07585, EC 2.7.7.63
   Lipoyl-AMP + Apoprotein => AMP + H+ + Protein N6-(lipoyl)lysine  (cytosol)

enterobacterial common antigen biosynthesis
1. UDP-N-acetylglucosamine:undecaprenylphosphate N-acetylglucosamine -1-phosphate transferase (rxn08040), EC 2.7.8.33
   UDP-N-acetylglucosamine + Undecaprenylphosphate <=> UMP + Undecaprenyl diphospho N-acetyl-glucosamine  (cytosol)

superpathway of cytosolic glycolysis (plants), pyruvate dehydrogenase and TCA cycle
1. 2-Oxogluterate dehydrogenase (rxn08094), EC 1.2.4.2, 1.8.1.4, 2.3.1.61
   NAD + CoA + 2-Oxoglutarate => NADH + CO2 + Succinyl-CoA  (cytosol)

superpathway of fatty acid biosynthesis II (plant)
1. fatty-acyl-ACP hydrolase (rxn08436), EC 3.1.2.14
   H2O + Palmitoyl-ACP => H+ + Palmitate + ACP  (cytosol)

superpathway of branched chain amino acid biosynthesis
1. ketol-acid reductoisomerase (2-Acetolactate) (rxn08764), EC 1.1.1.86
   NADPH + H+ + 2-Aceto-2-hydroxybutanoate => NADP + 2,3-Dihydroxy-3-methylvalerate  (cytosol)

spermine and spermidine degradation I
1. Spermidine acetyltransferase (rxn09264), EC 2.3.1.57
   Acetyl-CoA + Spermidine => CoA + H+ + N1-Acetylspermidine  (cytosol)

superpathway of phospholipid biosynthesis I (bacteria)
1. stearoyl-glycerol-3-phosphate O-acyltransferase (rxn10204), EC 2.3.1.15
   Glycerol-3-phosphate + strcoa => CoA + 1-octadecanoyl-sn-glycerol 3-phosphate  (cytosol)

fructoselysine and psicoselysine degradation
1. rxn11510, EC 2.7.1.-
   ATP + fructoselysine => ADP + Fructoselysine 6-phosphate  (cytosol)

Flavone and flavonol biosynthesis
1. beta-D-glucuronoside glucuronosohydrolase (rxn11513), EC 3.2.1.31
   H2O + Luteolin 7-O-[beta-D-glucuronosyl-(1->2)-beta-D-glucuronide]-4'-O-beta-D- glucuronide => Glucuronate + Luteolin 7-O-beta-D-diglucuronide  (cytosol)

1,5-anhydrofructose degradation
1. 1,5-anhydro-D-mannitol:NADP+ oxidoreductase (rxn11728), EC 1.1.1.292
   NADPH + H+ + 1,5-Anhydro-D-fructose => NADP + 1,5-Anhydro-D-mannitol  (cytosol)

Phosphonate and phosphinate metabolism
1. acetyl-CoA:demethylphosphinothricin N-acetyltransferase (rxn14043), EC 2.3.1.-, 2.3.1.183
   Acetyl-CoA + Demethylphosphinothricin <=> CoA + N-Adpt  (cytosol)

Chloroalkane and chloroalkene degradation
1. trans-3-Chloro-2-propene-1-ol:NAD+ oxidoreductase (rxn14054), EC 1.1.1.1
   NAD + trans-3-Chloro-2-propene-1-ol <=> NADH + H+ + 3-Chloroallyl aldehyde  (cytosol)
2. cis-3-Chloro-2-propene-1-ol:NAD+ oxidoreductase (rxn14089), EC 1.1.1.1
   NAD + cis-3-Chloro-2-propene-1-ol <=> NADH + H+ + cis-3-Chloroallyl aldehyde  (cytosol)

ketogluconate metabolism
1. 2-dehydro-L-idonate:NADP+ 5-oxidoreductase (rxn14063), EC 1.1.1.274
   NADP + L-Sorbosonate <=> NADPH + H+ + 2,5-diketo-D-gluconate  (cytosol)

Polyketide sugar unit biosynthesis
1. dTDP-4-oxo-2,6-dideoxy-D-glucose:NADP+ 3-oxidoreductase (rxn14275), EC 1.1.1.-
   NADPH + H+ + dTDP-3,4-dioxo-2,6-dideoxy-D-glucose <=> NADP + dTDP-4-oxo-2,6-dideoxy-D-glucose  (cytosol)

ATP biosynthesis
1. ATP synthase (four protons for one ATP) (periplasm) (rxn08173), EC 3.6.3.14, 7.1.2.2
   ADP [cytosol] + Phosphate [cytosol] + 4 H+ [extracellularC] => H2O [cytosol] + ATP [cytosol] + 3 H+ [cytosol]

L-leucine degradation I
1. 4-Methyl-2-oxopentanoate:NAD+ oxidoreductase (rxn01207_1), EC 1.2.1.25
   ADP + Phosphate + Isovaleryl-CoA => ATP + CoA + Isovaleric acid  (cytosol)